# Predicted complex PPP1R16B-ZNF564
Organism: Homo sapiens
Complex Portal accession: CPX-21521

Components:
1. ZNF564 (Zinc finger protein 564, UniProt Q8TBZ8)
2. PPP1R16B (Protein phosphatase 1 regulatory inhibitor subunit 16B, UniProt Q96T49)

hu.MAP: huMAP3_03594.1
Evidence: machine learning method evidence used in automatic assertion (ECO:0008004)